Organism: Pseudarthrobacter equi. Proteins placed by automatic annotation (unreviewed entries).

Sub-pathway: N(2)-acetyl-L-ornithine from L-glutamate
Step 1 of 4: amino-acid N-acetyltransferase (EC 2.3.1.1); glutamate N-acetyltransferase (EC 2.3.1.35). Genes: argJ (SAMN04489743_1828, A0A1H1Y033)
  L-glutamate + acetyl-CoA = N-acetyl-L-glutamate + CoA + H(+) [RHEA:24292]
  N(2)-acetyl-L-ornithine + L-glutamate = N-acetyl-L-glutamate + L-ornithine [RHEA:15349]
Step 2 of 4: acetylglutamate kinase (EC 2.7.2.8). Genes: argB (SAMN04489743_1829, A0A1H1Y0B9)
  N-acetyl-L-glutamate + ATP = N-acetyl-L-glutamyl 5-phosphate + ADP [RHEA:14629]
Step 3 of 4: N-acetyl-gamma-glutamyl-phosphate reductase (EC 1.2.1.38). Genes: argC (SAMN04489743_1827, A0A1H1Y1F6)
  N-acetyl-L-glutamate 5-semialdehyde + phosphate + NADP(+) = N-acetyl-L-glutamyl 5-phosphate + NADPH + H(+) [RHEA:21588]
Step 4 of 4: acetylornithine transaminase (EC 2.6.1.11). Genes: argD (SAMN04489743_1830, A0A1H1Y060)
  N(2)-acetyl-L-ornithine + 2-oxoglutarate = N-acetyl-L-glutamate 5-semialdehyde + L-glutamate [RHEA:18049]

Sub-pathway: carbamoyl phosphate from bicarbonate
Step 1 of 1: carbamoyl-phosphate synthase (glutamine-hydrolyzing) (EC 6.3.5.5). Genes: carA (SAMN04489743_2405, A0A1H1ZDK4)
  hydrogencarbonate + L-glutamine + 2 ATP + H2O = carbamoyl phosphate + L-glutamate + 2 ADP + phosphate + 2 H(+) [RHEA:18633]
  L-glutamine + H2O = L-glutamate + NH4(+) [RHEA:15889]
Step 1 of 1: carbamoyl-phosphate synthase (glutamine-hydrolyzing) (EC 6.3.5.5); carbamoyl-phosphate synthase (ammonia) (EC 6.3.4.16). Genes: carB (SAMN04489743_2404, A0A1H1ZDC7)
  hydrogencarbonate + L-glutamine + 2 ATP + H2O = carbamoyl phosphate + L-glutamate + 2 ADP + phosphate + 2 H(+) [RHEA:18633]
  hydrogencarbonate + NH4(+) + 2 ATP = carbamoyl phosphate + 2 ADP + phosphate + 2 H(+) [RHEA:18029]

Sub-pathway: L-arginine from L-ornithine and carbamoyl phosphate
Step 2 of 3: argininosuccinate synthase (EC 6.3.4.5). Genes: argG (SAMN04489743_1833, A0A1H1Y1C5)
  L-citrulline + L-aspartate + ATP = 2-(N(omega)-L-arginino)succinate + AMP + diphosphate + H(+) [RHEA:10932]
Step 3 of 3: argininosuccinate lyase (EC 4.3.2.1). Genes: argH (SAMN04489743_1834, A0A1H1Y0Q1)
  2-(N(omega)-L-arginino)succinate = fumarate + L-arginine [RHEA:24020]

Not placed at a step:
Other members. Genes: argR (SAMN04489743_1832, A0A1H1Y0J5)

Pathway: L-arginine biosynthesis (amino-acid biosynthesis) in Pseudarthrobacter equi.
